Organism: Fusarium austroafricanum. Proteins placed by automatic annotation (unreviewed entries).

Sub-pathway: 2-dehydro-3-deoxy-D-gluconate from pectin
Step 1 of 5: pectinesterase (EC 3.1.1.11). Genes: F53441_1983 (A0A8H4KU91), F53441_9198 (A0A8H4NTK1)
  [(1->4)-alpha-D-galacturonosyl methyl ester](n) + n H2O = [(1->4)-alpha-D-galacturonosyl](n) + n methanol + n H(+) [RHEA:22380]

Not placed at a step:
Other members. Genes: F53441_7752 (A0A8H4NV50)

Pathway: pectin degradation (glycan metabolism) in Fusarium austroafricanum.
